Organism: Papilio machaon. Proteins placed by automatic annotation (unreviewed entries).

Other members. Genes: RR48_11131 (A0A194RQ24), RR48_07543 (A0A194RQD7)

Pathway: protein neddylation (protein modification) in Papilio machaon.
